EMBL GEMs Pelagibaca abyssi JLT2014, a genome-scale metabolic model of Pelagibaca abyssi JLT2014: subsystems with one or two reactions
The model file names no subsystems; reactions are grouped by the subsystem or pathway that their identifiers have in BiGG, VMH, KEGG or MetaCyc, so a group may be only a fragment of its pathway.

Benzoate degradation
1. 3-oxoadipyl-CoA thiolase (3OXCOAT), EC 2.3.1.174
   CoA + 3-Oxoadipyl-CoA -> Acetyl-CoA + Succinyl-CoA  (cytosol)
   Genes: WP_076698621.1 or WP_076700236.1 or WP_076706273.1

Urea cycle and metabolism of amino groups
1. 4-Aminobutyraldehyde:NAD+ oxidoreductase (4ABUTD), EC 1.2.1.3
   4-Aminobutanal + H2O + NADP+ -> 4-Aminobutanoate + 2 H+ + NADPH  (cytosol)
   Genes: WP_076702310.1

Carbohydrate Metabolism
1. Acetolactate decarboxylase (ACLDC), EC 4.1.1.5
   (S)-2-Acetolactate + H+ -> CO2 + R Acetoin  (cytosol)

Propanoate metabolism
1. Acetyl-CoA synthase (propionate) (ACS2), EC 6.2.1.17
   ATP + CoA + Propionate (n-C3:0) -> AMP + Propanoyl-CoA + Diphosphate  (cytosol)
   Genes: WP_076696228.1 or WP_083716930.1
2. (S)-Methylmalonate semialdehyde:NAD+ oxidoreductase (CoA-propanoylating) (MMTSAO), EC 1.2.1.27
   CoA + NAD+ + (S)-Methylmalonate semialdehyde -> CO2 + NADH + Propanoyl-CoA  (cytosol)

Nucleotide Metabolism
1. Adenylate kinase (Inorganic triphosphate) (ADK2), EC 2.7.4.3
   AMP + Inorganic triphosphate <-> ADP + Diphosphate  (cytosol)
   Genes: WP_076696681.1 or WP_076703095.1
2. CTP synthase  NH3 (CTPS1), EC 6.3.4.2
   ATP + Ammonium + UTP -> ADP + CTP + 2 H+ + Phosphate  (cytosol)
   Genes: WP_076696335.1

Nucleotides
1. Adenylate kinase (d form) (ADKd)
   DAMP + DATP <-> 2 DADP  (cytosol)
   Genes: WP_076703095.1
2. Sulfate adenylyltransferase (SADT), EC 2.7.7.4
   ATP + H+ + Sulfate -> Adenosine 5'-phosphosulfate + Diphosphate  (cytosol)
   Genes: WP_076696663.1

Coenzymes and prosthetic groups
1. 4 amino 5 hydroxymethyl 2 methylpyrimidine synthetase (AHMMPS_1)
   5-amino-1-(5-phospho-D-ribosyl)imidazole + H2O -> 4-Amino-5-hydroxymethyl-2-methylpyrimidine + Glycolaldehyde + 0.5 O2 + Phosphate  (cytosol)
   Genes: WP_076693981.1

Stickland Reaction
1. D-alanine transaminase (ALATA_D), EC 2.6.1.21
   2-Oxoglutarate + D-Alanine <-> D-Glutamate + Pyruvate  (cytosol)
   Genes: WP_076699983.1

Glycerolipid metabolism
1. Alcohol dehydrogenase  glycerol  NADP (ALCD19y), EC 1.1.1.72
   D-Glyceraldehyde + H+ + NADPH -> Glycerol + NADP+  (cytosol)
   Genes: WP_076703415.1
2. D-Glyceraldehyde dehydrogenase (GLYALDDr), EC 1.2.1.3
   D-Glyceraldehyde + H2O + NAD+ -> (R)-Glycerate + 2 H+ + NADH  (cytosol)
   Genes: WP_076695083.1 or WP_076702310.1

Redox Metabolism
1. Aldehyde dehydrogenase  formaldehyde  NAD (ALDD1), EC 1.2.1.46
   Formaldehyde + H2O + NAD+ -> Formate + 2 H+ + NADH  (cytosol)
   Genes: WP_076695083.1

Alternate Carbon and Nitrogen source, Amines and Polyamines Metabolism
1. Betaine-aldehyde dehydrogenase (BETALDHy), EC 1.2.1.8
   Betaine aldehyde + H2O + NADP+ -> Glycine betaine + 2 H+ + NADPH  (cytosol)
   Genes: WP_076697850.1 or WP_076698602.1
2. CHOLINE-SULFATASE-RXN (CHOLSH), EC 3.1.6.6
   H2O + Choline sulfate -> Choline + H+ + Sulfate  (cytosol)
   Genes: WP_083716738.1

Glycerolipid Synthesis
1. CDAPPA HP (CDAPPA_HP), EC 3.6.1.26
   H2O + CDP-Diacylglycerol Hp specific -> CMP + 2 H+ + Phosphatidic acid Hp specific  (cytosol)
2. DASYN HP (DASYN_HP), EC 2.7.7.41
   CTP + H+ + Phosphatidic acid Hp specific <-> Diphosphate + CDP-Diacylglycerol Hp specific  (cytosol)
   Genes: WP_076704434.1

Other function
1. Choline dehydrogenase  FAD dependent (CHOLD2), EC 1.1.99.1
   Choline + FAD -> Betaine aldehyde + FADH2  (cytosol)
   Genes: WP_076694825.1

Putative Transporters
1. Cyanate transport via proton symport (CYNTt2)
   Cyanate [extracellular space] + H+ [extracellular space] -> Cyanate [cytosol] + H+ [cytosol]

Folate biosynthesis
1. Dihydroneopterin aldolase (DHNPA_1)
   Dihydroneopterin -> Glycolaldehyde + 2 Amino 4 hydroxy 6 hydroxymethyl 7 8 dihydropteridine  (cytosol)
2. Dihydropteroate synthase (DHPS)
   4-Aminobenzoate + 2 Amino 4 hydroxy 6 hydroxymethyl 7 8 dihydropteridine -> Dihydropteroate + H2O  (cytosol)
   Genes: WP_076696293.1

Methane metabolism
1. Formate dehydrogenase (FDH), EC 1.2.1.2
   Formate + NAD+ -> CO2 + NADH  (cytosol)
   Genes: WP_076701224.1 and WP_076701233.1 and WP_076701237.1 and WP_076701240.1

Membrane bioenergetics
1. FMN reductase  NADPH dependent (FMNRy)
   FMN + H+ + NADPH -> NADP+ + Flavin mononucleotide reduced  (cytosol)

Glycolysis
1. GADktpp, EC 1.1.99.3
   FAD [cytosol] + D-Gluconate [periplasm] <-> FADH2 [cytosol] + 2-Dehydro-D-gluconate [periplasm]

One carbon pool by folate
1. Glycine cleavage complex (GCCb), EC 2.1.2.10
   5,6,7,8-Tetrahydrofolate + S Aminomethyldihydrolipoylprotein -> 5,10-Methylenetetrahydrofolate + Ammonium + Dihydrolipolprotein  (cytosol)
   Genes: WP_076694809.1 or WP_076695988.1

Membrane Metabolism
1. GGLUCT2
   5 L Glutamyl L alanine -> L-Alanine + 5-Oxoproline  (cytosol)

Galactose metabolism
1. Beta-glucuronidase (tryptophanyl) (GLCAASE3)
   H2O + Tryptophanyl-beta-D-glucuronide -> D-Glucuronate + H+ + L-Tryptophan  (cytosol)
2. Glucuronosyltransferase (tryptophanyl) (GLCURT)
   L-Tryptophan + UDP-D-glucuronate <-> UDP + Tryptophanyl-beta-D-glucuronide  (cytosol)

Glyoxylate Metabolism
1. Glycolate dehydrogenase (NAD) (GLYCLTDx), EC 1.1.1.79
   Glyoxylate + H+ + NADH -> Glycolate + NAD+  (cytosol)
   Genes: WP_076698791.1 or WP_076701433.1 or WP_076701923.1 or WP_076702991.1
2. Glycolate dehydrogenase (NADP) (GLYCLTDy), EC 1.1.1.79
   Glyoxylate + H+ + NADPH -> Glycolate + NADP+  (cytosol)
   Genes: WP_076698791.1 or WP_076701433.1 or WP_076701923.1 or WP_076702991.1

Calvin cycle/Pentose phosphate pathway
1. Glyoxalase I; Ni-dependent (GLYOX_1), EC 4.4.1.5
   (R)-S-Lactoylglutathione <-> Reduced glutathione + Methylglyoxal  (cytosol)
   Genes: WP_076702466.1
2. Phosphoribulokinase (PRUK), EC 2.7.1.19
   ATP + D-Ribulose 5-phosphate -> ADP + H+ + D-Ribulose 1,5-bisphosphate  (cytosol)

Purine metabolism
1. Gnnuc (GNNUC), EC 3.2.2.8
   Guanosine + H2O -> Guanine + D-Ribose  (cytosol)
   Genes: WP_076703702.1

Glutathione metabolism
1. Glutathione peridoxase (GTHPi), EC 1.11.1.9
   2 Reduced glutathione + Hydrogen peroxide -> Oxidized glutathione + 2 H2O  (cytosol)
   Genes: WP_076702918.1
2. 5-Oxoproline amidohydrolase (ATP-hydrolysing) (ir) (OPAH), EC 3.5.2.9
   ATP + 2 H2O + 5-Oxoproline -> ADP + L-Glutamate + H+ + Phosphate  (cytosol)
   Genes: WP_076694751.1 or WP_076703022.1

Terpenoid backbone biosynthesis
1. Hydroxymethylglutaryl-CoA lyase (HMGL), EC 4.1.3.4
   Hydroxymethylglutaryl CoA -> Acetoacetate + Acetyl-CoA  (cytosol)
   Genes: WP_076705105.1

Channel-type facilitator
1. Potassium transport out via proton antiport (Kt3r)
   Potassium [cytosol] + H+ [extracellular space] -> H+ [cytosol] + Potassium [extracellular space]
   Genes: WP_076701246.1 or WP_076701249.1 or WP_076701252.1 or WP_076701260.1 or WP_083716867.1

Starch and sucrose metabolism
1. Alpha glucosidase (MALT), EC 3.2.1.20
   H2O + Maltose -> 2 D-Glucose  (cytosol)
   Genes: WP_076704830.1

Inositol phosphate metabolism
1. Myo Inositol 1 phosphate synthase (MI1PS), EC 5.5.1.4
   D-Glucose 6-phosphate -> 1D-myo-Inositol 1-phosphate  (cytosol)
   Genes: WP_076695448.1

1 2 Propanediol Catabolism
1. Methylmalonate-semialdehyde dehydrogenase (propanol) (MMSAD2), EC 1.2.1.87
   CoA + NAD+ + Propanal <-> H+ + NADH + Propanoyl-CoA  (cytosol)
   Genes: WP_076703840.1

Inositol Metabolism
1. Methylmalonate-semialdehyde dehydrogenase (malonic semialdehyde) (MMSAD3), EC 1.2.1.27
   CoA + Malonate semialdehyde + NAD+ -> Acetyl-CoA + CO2 + NADH  (cytosol)
   Genes: WP_076703840.1

Other
1. Ammomnium proton dissociation (NH3c)
   H+ + Ammonia <-> Ammonium  (cytosol)
   Genes: none (spontaneous)

Biomass and maintenance functions
1. Nucleoside-triphosphatase (ATP) (NTP1), EC 3.6.4.9
   ATP + H2O -> ADP + H+ + Phosphate  (cytosol)
   Genes: WP_076697530.1 or WP_076699457.1
2. ATP maintenance requirement (ATPM), EC 3.6.1.15, 3.6.1.3, 3.6.1.5
   ATP + H2O -> ADP + H+ + Phosphate  (cytosol)
   Genes: none (spontaneous)

Pyrimidine metabolism
1. Nucleoside-triphosphatase (UTP) (NTP7), EC 3.6.1.5
   H2O + UTP -> H+ + Phosphate + UDP  (cytosol)
   Genes: WP_076695602.1
2. Thymidylate synthase (FAD dependent) (TMDS3), EC 2.1.1.148
   DUMP + H+ + 5,10-Methylenetetrahydrofolate + NADPH -> DTMP + NADP+ + 5,6,7,8-Tetrahydrofolate  (cytosol)
   Genes: WP_076702462.1

Gluconeogenesis
1. Pyruvate dehydrogenase (lipoamide) (PDHa), EC 1.2.4.1
   H+ + Pyruvate + Lipoamide -> CO2 + S-Acetyldihydrolipoamide  (cytosol)
   Genes: WP_076694044.1 or WP_076695791.1
2. Pyruvate dehydrogenase (dihydrolipoamide) reversible (PDHbr), EC 2.3.1.12
   CoA + S-Acetyldihydrolipoamide <-> Acetyl-CoA + Dihydrolipoamide  (cytosol)

Fatty Acid Metabolism
1. PLIPA1E160, EC 3.1.1.32
   H2O + Phosphatidylethanolamine (dihexadecanoyl, n-C16:0) -> 2-Acyl-sn-glycero-3-phosphoethanolamine (n-C16:0) + H+ + Hexadecanoate (n-C16:0)  (cytosol)

Respiration
1. Polyphosphate kinase (PPK2r)
   ATP + Diphosphate -> ADP + Inorganic triphosphate  (cytosol)
   Genes: WP_076696305.1 or WP_076704773.1
2. Polyphosphate kinase (PPKr)
   ATP + Phosphate -> ADP + Diphosphate  (cytosol)
   Genes: WP_076704773.1

Vitamin B6 metabolism
1. Pyridoxine oxidase (PYDXNO), EC 1.4.3.5
   O2 + Pyridoxine -> Hydrogen peroxide + Pyridoxal  (cytosol)
   Genes: WP_076704520.1

Carbon fixation
1. Ribulose-bisphosphate carboxylase (RBCh), EC 4.1.1.39
   O2 + D-Ribulose 1,5-bisphosphate -> 2-Phosphoglycolate + 3-Phospho-D-glycerate + 2 H+  (cytosol)
   Genes: WP_076702731.1 and WP_076702733.1

Secondary transporters
1. D sorbitol transport in via proton symport (SBTt2)
   H+ [extracellular space] + D-Sorbitol [extracellular space] -> H+ [cytosol] + D-Sorbitol [cytosol]

Glycogen and sucrose metabolism
1. Sucrose phosphate synthase (SPS), EC 2.4.1.14
   D-Fructose 6-phosphate + UDPglucose -> H+ + Sucrose 6-phosphate + UDP  (cytosol)
   Genes: WP_076698767.1
2. Sucrose-phosphate phosphatase (SPP), EC 3.1.3.24
   H2O + Sucrose 6-phosphate -> Phosphate + Sucrose  (cytosol)
   Genes: WP_076704582.1

Alanine, aspartate and glutamate metabolism
1. Serine-pyruvate aminotransferase (SPTc), EC 2.6.1.51
   Pyruvate + L-Serine <-> L-Alanine + Hydroxypyruvate  (cytosol)
   Genes: WP_076702795.1

Oxidoreduction of electron transfer metabolites
1. Succinyl-coA reductase (NADPH) (SSCOARy), EC 1.2.1.76
   H+ + NADPH + Succinyl-CoA <-> CoA + NADP+ + Succinic semialdehyde  (cytosol)
   Genes: WP_076694862.1

SUCC transport
1. Succinate transport via ABC system (SUCCabc)
   ATP [cytosol] + H2O [cytosol] + Succinate [extracellular space] -> ADP [cytosol] + H+ [cytosol] + Phosphate [cytosol] + Succinate [cytosol]
   Genes: WP_076700781.1

Cofactor and Prosthetic Group Metabolism
1. Hydrogen peroxide reductase (thioredoxin) (THIORDXi), EC 1.11.1.16
   Hydrogen peroxide + Reduced thioredoxin -> 2 H2O + Oxidized thioredoxin  (cytosol)
   Genes: (WP_076695801.1 and WP_076698897.1) or (WP_076695801.1 and WP_076699308.1)

Tryptophan metabolism
1. Tryptophan transaminase (TRPTA), EC 2.6.1.27
   2-Oxoglutarate + L-Tryptophan <-> L-Glutamate + Indolepyruvate  (cytosol)
   Genes: WP_076694998.1 or WP_076704500.1

UREA CYCLE
1. Urease (UREA), EC 3.5.1.5
   2 H+ + H2O + Urea -> CO2 + 2 Ammonium  (cytosol)
   Genes: (WP_076702413.1 and WP_076702422.1 and WP_076702441.1) or (WP_076702410.1 and WP_076702413.1 and WP_076702422.1 and WP_076702441.1 and WP_076702451.1 and WP_076702455.1 and WP_076702459.1)

Transport, ABC system
1. Urea transport via ABC system (periplasm) (UREAabcpp)
   ATP [cytosol] + H2O [cytosol] + Urea [periplasm] -> ADP [cytosol] + H+ [cytosol] + Phosphate [cytosol] + Urea [cytosol]
   Genes: WP_076695920.1 and WP_076695925.1 and WP_076695927.1 and WP_076695929.1 and WP_076704551.1